Glyoxylate cycle in Pontibacter burrus

Class: Carbohydrate metabolism. Proteins placed by automatic annotation (unreviewed entries).

Sub-pathway: (S)-malate from isocitrate
Step 2 of 2: malate synthase (EC 2.3.3.9). Genes: aceB (GXP69_12655, A0A6B3LXK6)
  glyoxylate + acetyl-CoA + H2O = (S)-malate + CoA + H(+) [RHEA:18181]
